Pathway: Taurine and hypotaurine metabolism - Vibrio cyclitrophicus
KEGG pathway vcc00430
Organism: Vibrio cyclitrophicus (Prokaryotes > Bacteria > other Gammaproteobacteria > Vibrio)
Derived from the reference map by orthology, which does not show that the pathway is active here.
Class: Metabolism > Metabolism of other amino acids

Phosphate acetyltransferase-acetate kinase pathway, acetyl-CoA => acetate (module M00579, complete in this genome)
1) Acetyl-CoA <=> Acetyl phosphate. Acetyl-CoA + Orthophosphate <=> CoA + Acetyl phosphate (R00230, EC 2.3.1.8). Catalysed by phosphate acetyltransferase: pta (FAZ90_19615); phosphate acetyltransferase: FAZ90_05005.
2) Acetyl phosphate <=> Acetate. ATP + Acetate <=> ADP + Acetyl phosphate (R00315, EC 2.7.2.1). Catalysed by acetate kinase: FAZ90_20105, FAZ90_05010.

Further reactions
- 2-Oxoglutarate + Taurine => L-Glutamate + Sulfoacetaldehyde. Taurine + 2-Oxoglutarate <=> Sulfoacetaldehyde + L-Glutamate (R01684, EC 2.6.1.55). Catalysed by taurine---2-oxoglutarate transaminase: FAZ90_18210.
- Sulfoacetaldehyde => 2-Hydroxyethanesulfonate. Sulfoacetaldehyde + NADPH + H+ <=> 2-Hydroxyethanesulfonate + NADP+ (R02600, EC 1.1.1.313). Catalysed by sulfoacetaldehyde reductase: FAZ90_18230.
- Sulfoacetaldehyde => Acetyl phosphate + Sulfite. Sulfoacetaldehyde + Orthophosphate <=> Acetyl phosphate + Sulfite (R05651, EC 2.3.3.15). Catalysed by sulfoacetaldehyde acetyltransferase: xsc (FAZ90_19635).
- L-Glutamate => 2-Oxoglutarate. L-Glutamate + NAD+ + H2O <=> 2-Oxoglutarate + Ammonia + NADH + H+ (R00243, EC 1.4.1.2). Catalysed by glutamate dehydrogenase: FAZ90_07170.
- Taurine => Sulfoacetaldehyde. Taurine + H2O + 2 Ferricytochrome c <=> Sulfoacetaldehyde + Ammonia + 2 Ferrocytochrome c + 2 H+ (R01685, EC 1.4.2.-). Catalysed by taurine dehydrogenase small subunit: FAZ90_19645; taurine dehydrogenase large subunit: FAZ90_19650.
- Taurine => 5-L-Glutamyl-taurine. (5-L-Glutamyl)-peptide + Taurine <=> Peptide + 5-L-Glutamyl-taurine (R01687, EC 2.3.2.2). Catalysed by gamma-glutamyltranspeptidase / glutathione hydrolase: ggt (FAZ90_00245), ggt (FAZ90_22695).
- L-Alanine <=> Pyruvate. L-Alanine + NAD+ + H2O <=> Pyruvate + Ammonia + NADH + H+ (R00396, EC 1.4.1.1). Catalysed by alanine dehydrogenase: ald (FAZ90_09770).

Modules complete in this genome
- Phosphate acetyltransferase-acetate kinase pathway, acetyl-CoA => acetate (M00579)
